A KEGG organism pathway
Organism: Mangrovibacillus cuniculi (Prokaryotes > Bacteria > Bacilli > Mangrovibacillus)
Derived from the reference map by orthology, which does not show that the pathway is active here.

Reaction sequence 1
Step 1: 5-Phospho-alpha-D-ribose 1-diphosphate + L-Glutamine => 5-Phosphoribosylamine. 5-Phosphoribosylamine + Diphosphate + L-Glutamate <=> L-Glutamine + 5-Phospho-alpha-D-ribose 1-diphosphate + H2O (R01072, EC 2.4.2.14). Catalysed by amidophosphoribosyltransferase: G8O30_00105.
Step 2: 5-Phosphoribosylamine => 5'-Phosphoribosylglycinamide. ATP + 5-Phosphoribosylamine + Glycine <=> ADP + Orthophosphate + 5'-Phosphoribosylglycinamide (R04144, EC 6.3.4.13). Catalysed by phosphoribosylamine---glycine ligase: purD (G8O30_00125).
Step 3: 5'-Phosphoribosylglycinamide => 5'-Phosphoribosyl-N-formylglycinamide. 10-Formyltetrahydrofolate + 5'-Phosphoribosylglycinamide <=> Tetrahydrofolate + 5'-Phosphoribosyl-N-formylglycinamide (R04325, EC 2.1.2.2). Catalysed by phosphoribosylglycinamide formyltransferase 1: purN (G8O30_00115).
Step 4: 5'-Phosphoribosyl-N-formylglycinamide => 2-(Formamido)-N1-(5'-phosphoribosyl)acetamidine. ATP + 5'-Phosphoribosyl-N-formylglycinamide + L-Glutamine + H2O <=> ADP + Orthophosphate + 2-(Formamido)-N1-(5'-phosphoribosyl)acetamidine + L-Glutamate (R04463, EC 6.3.5.3). Catalysed by phosphoribosylformylglycinamidine synthase subunit PurS: purS (G8O30_00090); phosphoribosylformylglycinamidine synthase subunit PurQ / glutaminase: purQ (G8O30_00095); phosphoribosylformylglycinamidine synthase subunit PurL: purL (G8O30_00100).
Step 5: 2-(Formamido)-N1-(5'-phosphoribosyl)acetamidine => Aminoimidazole ribotide. ATP + 2-(Formamido)-N1-(5'-phosphoribosyl)acetamidine <=> ADP + Orthophosphate + Aminoimidazole ribotide (R04208, EC 6.3.3.1). Catalysed by phosphoribosylformylglycinamidine cyclo-ligase: G8O30_00110.
Step 6: Aminoimidazole ribotide => 5-Carboxyamino-1-(5-phospho-D-ribosyl)imidazole. ATP + Aminoimidazole ribotide + HCO3- <=> ADP + Orthophosphate + 5-Carboxyamino-1-(5-phospho-D-ribosyl)imidazole (R07404, EC 6.3.4.18). Catalysed by 5-(carboxyamino)imidazole ribonucleotide synthase: purK (G8O30_00075).
Step 7: 5-Carboxyamino-1-(5-phospho-D-ribosyl)imidazole <=> 1-(5-Phospho-D-ribosyl)-5-amino-4-imidazolecarboxylate (R07405, EC 5.4.99.18). Catalysed by 5-(carboxyamino)imidazole ribonucleotide mutase: purE (G8O30_00070), purE (G8O30_15910).
Step 8: 1-(5-Phospho-D-ribosyl)-5-amino-4-imidazolecarboxylate <=> 1-(5'-Phosphoribosyl)-5-amino-4-(N-succinocarboxamide)-imidazole. ATP + 1-(5-Phospho-D-ribosyl)-5-amino-4-imidazolecarboxylate + L-Aspartate <=> ADP + Orthophosphate + 1-(5'-Phosphoribosyl)-5-amino-4-(N-succinocarboxamide)-imidazole (R04591, EC 6.3.2.6). Catalysed by phosphoribosylaminoimidazole-succinocarboxamide synthase: G8O30_00085.
Step 9: 1-(5'-Phosphoribosyl)-5-amino-4-(N-succinocarboxamide)-imidazole <=> 1-(5'-Phosphoribosyl)-5-amino-4-imidazolecarboxamide. 1-(5'-Phosphoribosyl)-5-amino-4-(N-succinocarboxamide)-imidazole <=> Fumarate + 1-(5'-Phosphoribosyl)-5-amino-4-imidazolecarboxamide (R04559, EC 4.3.2.2). Catalysed by adenylosuccinate lyase: purB (G8O30_00080).
Step 10: 1-(5'-Phosphoribosyl)-5-amino-4-imidazolecarboxamide => 1-(5'-Phosphoribosyl)-5-formamido-4-imidazolecarboxamide. 10-Formyltetrahydrofolate + 1-(5'-Phosphoribosyl)-5-amino-4-imidazolecarboxamide <=> Tetrahydrofolate + 1-(5'-Phosphoribosyl)-5-formamido-4-imidazolecarboxamide (R04560, EC 2.1.2.3). Catalysed by phosphoribosylaminoimidazolecarboxamide formyltransferase / IMP cyclohydrolase: purH (G8O30_00120).
Step 11: 1-(5'-Phosphoribosyl)-5-formamido-4-imidazolecarboxamide <=> IMP. IMP + H2O <=> 1-(5'-Phosphoribosyl)-5-formamido-4-imidazolecarboxamide (R01127, EC 3.5.4.10). Catalysed by phosphoribosylaminoimidazolecarboxamide formyltransferase / IMP cyclohydrolase: purH.

Reaction sequence 2
Step 1: IMP => Xanthosine 5'-phosphate. IMP + NAD+ + H2O <=> Xanthosine 5'-phosphate + NADH + H+ (R01130, EC 1.1.1.205). Catalysed by IMP dehydrogenase: guaB (G8O30_13740).
Step 2: Xanthosine 5'-phosphate => GMP. ATP + Xanthosine 5'-phosphate + Ammonia <=> AMP + Diphosphate + GMP (R01230, EC 6.3.5.2). Catalysed by GMP synthase (glutamine-hydrolysing): guaA (G8O30_15855). Alternatively: ATP + Xanthosine 5'-phosphate + L-Glutamine + H2O <=> AMP + Diphosphate + GMP + L-Glutamate (R01231, EC 6.3.5.2). Catalysed by GMP synthase (glutamine-hydrolysing): guaA.
Step 3: GMP <=> GDP. ATP + GMP <=> ADP + GDP (R00332, EC 2.7.4.8). Catalysed by guanylate kinase: gmk (G8O30_04605).
Step 4: GDP <=> GTP. ATP + GDP <=> ADP + GTP (R00330, EC 2.7.4.6). Catalysed by nucleoside-diphosphate kinase: ndk (G8O30_06855).

Reaction sequence 3
Step 1: IMP => N6-(1,2-Dicarboxyethyl)-AMP. GTP + IMP + L-Aspartate <=> GDP + Orthophosphate + N6-(1,2-Dicarboxyethyl)-AMP (R01135, EC 6.3.4.4). Catalysed by adenylosuccinate synthase: G8O30_13535.
Step 2: N6-(1,2-Dicarboxyethyl)-AMP => AMP. N6-(1,2-Dicarboxyethyl)-AMP <=> Fumarate + AMP (R01083, EC 4.3.2.2). Catalysed by adenylosuccinate lyase: purB.
Step 3: AMP <=> ADP. ATP + AMP <=> 2 ADP (R00127, EC 2.7.4.3). Catalysed by adenylate kinase: G8O30_14475.
Step 4: ADP <=> ATP. ATP + NDP <=> ADP + Nucleoside triphosphate (R00331, EC 2.7.4.6). Catalysed by nucleoside-diphosphate kinase: ndk.

Reaction sequence 4
Step 1: ADP => dADP. dADP + Thioredoxin disulfide + H2O <=> Thioredoxin + ADP (R02017, EC 1.17.4.1). Catalysed by ribonucleoside-diphosphate reductase alpha chain: G8O30_07665, G8O30_11990; ribonucleoside-diphosphate reductase beta chain: G8O30_11995.
Step 2: dADP <=> dATP. ATP + dADP <=> ADP + dATP (R01137, EC 2.7.4.6). Catalysed by nucleoside-diphosphate kinase: ndk.
Step 3: New starting compound: GDP => dGDP. dGDP + Thioredoxin disulfide + H2O <=> GDP + Thioredoxin (R02019, EC 1.17.4.1). Catalysed by ribonucleoside-diphosphate reductase alpha chain: G8O30_07665, G8O30_11990; ribonucleoside-diphosphate reductase beta chain: G8O30_11995.
Step 4: dGDP <=> dGTP. ATP + dGDP <=> ADP + dGTP (R01857, EC 2.7.4.6). Catalysed by nucleoside-diphosphate kinase: ndk.
Step 5: New starting compound: CDP => dCDP. dCDP + Thioredoxin disulfide + H2O <=> Thioredoxin + CDP (R02024, EC 1.17.4.1). Catalysed by ribonucleoside-diphosphate reductase alpha chain: G8O30_07665, G8O30_11990; ribonucleoside-diphosphate reductase beta chain: G8O30_11995.
Step 6: dCDP => dCTP. ATP + dCDP <=> ADP + dCTP (R02326, EC 2.7.4.6). Catalysed by nucleoside-diphosphate kinase: ndk.
Step 7: New starting compound: UDP => dUDP. dUDP + Thioredoxin disulfide + H2O <=> Thioredoxin + UDP (R02018, EC 1.17.4.1). Catalysed by ribonucleoside-diphosphate reductase alpha chain: G8O30_07665, G8O30_11990; ribonucleoside-diphosphate reductase beta chain: G8O30_11995.
Step 8: dUDP => dUTP. ATP + dUDP <=> ADP + dUTP (R02331, EC 2.7.4.6). Catalysed by nucleoside-diphosphate kinase: ndk.

Further reactions
* Adenosine => Inosine. Adenosine + H2O <=> Inosine + Ammonia (R01560, EC 3.5.4.4). Catalysed by purine-nucleoside/S-methyl-5'-thioadenosine phosphorylase / adenosine deaminase: pgeF (G8O30_04485).
* Inosine <=> Hypoxanthine. Inosine + Orthophosphate <=> Hypoxanthine + alpha-D-Ribose 1-phosphate (R01863, EC 2.4.2.1). Catalysed by purine-nucleoside phosphorylase: G8O30_07185; purine-nucleoside phosphorylase: deoD (G8O30_06335); purine-nucleoside/S-methyl-5'-thioadenosine phosphorylase / adenosine deaminase: pgeF.
* Guanosine <=> Guanine. Guanosine + Orthophosphate <=> Guanine + alpha-D-Ribose 1-phosphate (R02147, EC 2.4.2.1). Catalysed by purine-nucleoside phosphorylase: G8O30_07185; purine-nucleoside phosphorylase: deoD; purine-nucleoside/S-methyl-5'-thioadenosine phosphorylase / adenosine deaminase: pgeF.
* D-Ribose 5-phosphate => 5-Phospho-alpha-D-ribose 1-diphosphate. ATP + D-Ribose 5-phosphate <=> AMP + 5-Phospho-alpha-D-ribose 1-diphosphate (R01049, EC 2.7.6.1). Catalysed by ribose-phosphate pyrophosphokinase: G8O30_13955.
* 1-(5'-Phosphoribosyl)-5-amino-4-imidazolecarboxamide <=> 5-Amino-4-imidazolecarboxyamide. 1-(5'-Phosphoribosyl)-5-amino-4-imidazolecarboxamide + Diphosphate <=> 5-Amino-4-imidazolecarboxyamide + 5-Phospho-alpha-D-ribose 1-diphosphate (R04378, EC 2.4.2.7). Catalysed by adenine phosphoribosyltransferase: G8O30_08580.
* Adenine => Hypoxanthine. Adenine + H2O <=> Hypoxanthine + Ammonia (R01244, EC 3.5.4.2). Catalysed by adenine deaminase: G8O30_00135, ade (G8O30_01375).
* Hypoxanthine => IMP. IMP + Diphosphate <=> Hypoxanthine + 5-Phospho-alpha-D-ribose 1-diphosphate (R01132, EC 2.4.2.8). Catalysed by hypoxanthine phosphoribosyltransferase: hpt (G8O30_14050).
* Adenine <=> Deoxyadenosine. Deoxyadenosine + Orthophosphate <=> Adenine + 2-Deoxy-D-ribose 1-phosphate (R02557, EC 2.4.2.1). Catalysed by purine-nucleoside phosphorylase: G8O30_07185; purine-nucleoside phosphorylase: deoD.
* Deoxyadenosine => dAMP. ATP + Deoxyadenosine <=> ADP + dAMP (R02089, EC 2.7.1.76). Catalysed by deoxyadenosine/deoxycytidine kinase: G8O30_13770.
* dAMP <=> dADP. ATP + dAMP <=> ADP + dADP (R01547, EC 2.7.4.3). Catalysed by adenylate kinase: G8O30_14475.
* Deoxyinosine <=> Hypoxanthine. Deoxyinosine + Orthophosphate <=> Hypoxanthine + 2-Deoxy-D-ribose 1-phosphate (R02748, EC 2.4.2.1). Catalysed by purine-nucleoside phosphorylase: G8O30_07185; purine-nucleoside phosphorylase: deoD.
* AMP <=> Adenine. AMP + Diphosphate <=> Adenine + 5-Phospho-alpha-D-ribose 1-diphosphate (R00190, EC 2.4.2.7). Catalysed by adenine phosphoribosyltransferase: G8O30_08580.
* Inosine => Hypoxanthine. Inosine + H2O <=> Hypoxanthine + D-Ribose (R01770, EC 3.2.2.1). Catalysed by purine nucleosidase: G8O30_06410, G8O30_11825.
* Adenosine => Adenine. Adenosine + H2O <=> Adenine + D-Ribose (R01245, EC 3.2.2.1). Catalysed by purine nucleosidase: G8O30_06410, G8O30_11825.
* Adenosine <=> Adenine. Adenosine + Orthophosphate <=> Adenine + alpha-D-Ribose 1-phosphate (R01561, EC 2.4.2.1). Catalysed by purine-nucleoside phosphorylase: G8O30_07185; purine-nucleoside phosphorylase: deoD; purine-nucleoside/S-methyl-5'-thioadenosine phosphorylase / adenosine deaminase: pgeF.
* Xanthine => Xanthosine 5'-phosphate. Xanthosine 5'-phosphate + Diphosphate <=> Xanthine + 5-Phospho-alpha-D-ribose 1-diphosphate (R02142, EC 2.4.2.8). Catalysed by hypoxanthine phosphoribosyltransferase: hpt.
* Xanthosine => Xanthine. Xanthosine + H2O <=> Xanthine + D-Ribose (R02143, EC 3.2.2.1). Catalysed by purine nucleosidase: G8O30_06410, G8O30_11825.
* Xanthosine <=> Xanthine. Xanthosine + Orthophosphate <=> Xanthine + alpha-D-Ribose 1-phosphate (R02297, EC 2.4.2.1). Catalysed by purine-nucleoside phosphorylase: G8O30_07185; purine-nucleoside phosphorylase: deoD.
* Allantoate => (S)-Ureidoglycine. Allantoate + H2O <=> (S)-Ureidoglycine + Ammonia + CO2 (R02423, EC 3.5.3.9). Catalysed by allantoate deiminase: G8O30_11745.
* GMP => IMP. IMP + Ammonia + NADP+ <=> GMP + NADPH + H+ (R01134, EC 1.7.1.7). Catalysed by GMP reductase: guaC (G8O30_13270).
* Guanosine => Guanine. Guanosine + H2O <=> Guanine + D-Ribose (R01677, EC 3.2.2.1). Catalysed by purine nucleosidase: G8O30_06410, G8O30_11825.
* Guanine => GMP. GMP + Diphosphate <=> Guanine + 5-Phospho-alpha-D-ribose 1-diphosphate (R01229, EC 2.4.2.8). Catalysed by hypoxanthine phosphoribosyltransferase: hpt.
* dGTP => dGMP. dGTP + H2O <=> dGMP + Diphosphate (R01855, EC 3.6.1.-). Catalysed by XTP/dITP diphosphohydrolase: G8O30_09295.
* Deoxyguanosine <=> dGMP. ATP + Deoxyguanosine <=> ADP + dGMP (R01967, EC 2.7.1.113). Catalysed by deoxyguanosine kinase: G8O30_13775.
* dGMP <=> dGDP. ATP + dGMP <=> ADP + dGDP (R02090, EC 2.7.4.8). Catalysed by guanylate kinase: gmk.
* N6-Succino-2-amino-2'-deoxyadenylate => dZMP. N6-Succino-2-amino-2'-deoxyadenylate <=> dZMP + Fumarate (R12851, EC 4.3.2.2). Catalysed by adenylosuccinate lyase: purB.
* dZMP => dZDP. dZMP + ATP <=> dZDP + ADP (R12852, EC 2.7.4.8). Catalysed by guanylate kinase: gmk.
* dZDP => dZTP. dZDP + ATP <=> dZTP + ADP (R12853, EC 2.7.4.6). Catalysed by nucleoside-diphosphate kinase: ndk.
* Deoxyguanosine <=> Guanine. Deoxyguanosine + Orthophosphate <=> Guanine + 2-Deoxy-D-ribose 1-phosphate (R01969, EC 2.4.2.1). Catalysed by purine-nucleoside phosphorylase: G8O30_07185; purine-nucleoside phosphorylase: deoD.
* GTP => Guanosine 3'-diphosphate 5'-triphosphate. ATP + GTP <=> AMP + Guanosine 3'-diphosphate 5'-triphosphate (R00429, EC 2.7.6.5). Catalysed by GTP diphosphokinase / guanosine-3',5'-bis(diphosphate) 3'-diphosphatase: G8O30_08575; GTP pyrophosphokinase: G8O30_03490.
* Guanosine 3'-diphosphate 5'-triphosphate <=> Guanosine 3',5'-bis(diphosphate). Guanosine 3'-diphosphate 5'-triphosphate + H2O <=> Guanosine 3',5'-bis(diphosphate) + Orthophosphate (R03409, EC 3.6.1.11, 3.6.1.40). Catalysed by exopolyphosphatase / guanosine-5'-triphosphate,3'-diphosphate pyrophosphatase: ppx (G8O30_03930).
* Guanosine 3',5'-bis(diphosphate) <=> GDP. Guanosine 3',5'-bis(diphosphate) + H2O <=> GDP + Diphosphate (R00336, EC 3.1.7.2). Catalysed by GTP diphosphokinase / guanosine-3',5'-bis(diphosphate) 3'-diphosphatase: G8O30_08575.
* ITP => IDP. ITP + H2O <=> IDP + Orthophosphate (R00719, EC 3.6.1.73). Catalysed by inosine/xanthosine triphosphatase: G8O30_09935.
* IDP <=> ITP. ATP + IDP <=> ADP + ITP (R00722, EC 2.7.4.6). Catalysed by nucleoside-diphosphate kinase: ndk.
* ITP => IMP. ITP + H2O <=> IMP + Diphosphate (R00720, EC 3.6.1.66). Catalysed by XTP/dITP diphosphohydrolase: G8O30_09295.
* ADP-ribose => D-Ribose 5-phosphate. ADP-ribose + H2O <=> AMP + D-Ribose 5-phosphate (R01054, EC 3.6.1.13, 3.6.1.-). Catalysed by ADP-ribose diphosphatase: G8O30_07215.
* alpha-D-Ribose 1-phosphate <=> D-Ribose 5-phosphate (R01057, EC 5.4.2.2, 5.4.2.7). Catalysed by phosphoglucomutase: G8O30_02170; phosphopentomutase: deoB (G8O30_07190).
* XTP => Xanthosine 5'-phosphate. XTP + H2O <=> Xanthosine 5'-phosphate + Diphosphate (R02720, EC 3.6.1.66). Catalysed by XTP/dITP diphosphohydrolase: G8O30_09295.
* dIDP <=> dITP. ATP + dIDP <=> ADP + dITP (R03530, EC 2.7.4.6). Catalysed by nucleoside-diphosphate kinase: ndk.
* dITP => 2'-Deoxyinosine 5'-phosphate. dITP + H2O <=> 2'-Deoxyinosine 5'-phosphate + Diphosphate (R03531, EC 3.6.1.66). Catalysed by XTP/dITP diphosphohydrolase: G8O30_09295.
* 2',3'-Cyclic AMP => 3'-AMP. 2',3'-Cyclic AMP + H2O <=> 3'-AMP (R03537, EC 3.1.4.16). Catalysed by 2',3'-cyclic-nucleotide 2'-phosphodiesterase / 3'-nucleotidase: G8O30_03810; 2',3'-cyclic-nucleotide 2'-phosphodiesterase: G8O30_05260.
* 3'-AMP => Adenosine. 3'-AMP + H2O <=> Adenosine + Orthophosphate (R01562, EC 3.1.3.6). Catalysed by 2',3'-cyclic-nucleotide 2'-phosphodiesterase / 3'-nucleotidase: G8O30_03810.
* 2',3'-Cyclic GMP => Guanosine 3'-phosphate. 2',3'-Cyclic GMP + H2O <=> Guanosine 3'-phosphate (R05135, EC 3.1.4.16). Catalysed by 2',3'-cyclic-nucleotide 2'-phosphodiesterase / 3'-nucleotidase: G8O30_03810; 2',3'-cyclic-nucleotide 2'-phosphodiesterase: G8O30_05260.
* Guanosine 3'-phosphate => Guanosine. Guanosine 3'-phosphate + H2O <=> Guanosine + Orthophosphate (R02148, EC 3.1.3.6). Catalysed by 2',3'-cyclic-nucleotide 2'-phosphodiesterase / 3'-nucleotidase: G8O30_03810.

This pathway is Purine metabolism - Mangrovibacillus cuniculi.
KEGG pathway mcui00230
Class: Metabolism > Nucleotide metabolism

Modules complete in this genome
* De novo purine biosynthesis, PRPP + glutamine => IMP (M00048)
* Adenine ribonucleotide biosynthesis, IMP => ADP,ATP (M00049)
* Guanine ribonucleotide biosynthesis, IMP => GDP,GTP (M00050)
* Deoxyribonucleotide biosynthesis, ADP/GDP/CDP/UDP => dATP/dGTP/dCTP/dUTP (M00053)
* PRPP biosynthesis, ribose-5P => PRPP (M00005)
